Pyrimidine metabolism - Cardinium endosymbiont cEper1 of Encarsia pergandiella
KEGG pathway che00240
Organism: Cardinium endosymbiont cEper1 of Encarsia pergandiella (Prokaryotes > Bacteria > Bacteroidota > Cardinium)
The steps and any description are KEGG's general ones. This genome's genes are matched to them by orthology.
Class: Metabolism > Nucleotide metabolism

Pyrimidine deoxyribonucleotide biosynthesis, UDP => dTTP (module M00938, complete in this genome)
1. UDP => dUDP. dUDP + Thioredoxin disulfide + H2O <=> Thioredoxin + UDP (R02018, EC 1.17.4.1). Catalysed by ribonucleoside-diphosphate reductase alpha chain: RNR1 (CAHE_0360); ribonucleoside-diphosphate reductase beta chain: Rrm2 (CAHE_0359).
2. dUDP <=> dUTP. ATP + dUDP <=> ADP + dUTP (R02331, EC 2.7.4.6). Catalysed by nucleoside-diphosphate kinase: ndk (CAHE_0317).
3. dUTP => dUMP. dUTP + H2O <=> dUMP + Diphosphate (R02100, EC 3.6.1.23). Catalysed by dUTP diphosphatase: dut (CAHE_0484).
4. dUMP => dTMP. dUMP + 5,10-Methylenetetrahydrofolate <=> Dihydrofolate + dTMP (R02101, EC 2.1.1.45). Catalysed by thymidylate synthase: thyA2 (CAHE_0321).
5. dTMP => dTDP. ATP + dTMP <=> ADP + dTDP (R02094, EC 2.7.4.9). Catalysed by dTMP kinase: tmk (CAHE_0211).
6. dTDP <=> dTTP. ATP + dTDP <=> ADP + dTTP (R02093, EC 2.7.4.6). Catalysed by nucleoside-diphosphate kinase: ndk.

Deoxyribonucleotide biosynthesis, ADP/GDP/CDP/UDP => dATP/dGTP/dCTP/dUTP (module M00053, complete in this genome)
1. ADP => dADP. dADP + Thioredoxin disulfide + H2O <=> Thioredoxin + ADP (R02017, EC 1.17.4.1). Catalysed by ribonucleoside-diphosphate reductase alpha chain: RNR1; ribonucleoside-diphosphate reductase beta chain: Rrm2.
2. dADP => dATP. ATP + dADP <=> ADP + dATP (R01137, EC 2.7.4.6). Catalysed by nucleoside-diphosphate kinase: ndk.
3. New starting compound: GDP => dGDP. dGDP + Thioredoxin disulfide + H2O <=> GDP + Thioredoxin (R02019, EC 1.17.4.1). Catalysed by ribonucleoside-diphosphate reductase alpha chain: RNR1; ribonucleoside-diphosphate reductase beta chain: Rrm2.
4. dGDP => dGTP. ATP + dGDP <=> ADP + dGTP (R01857, EC 2.7.4.6). Catalysed by nucleoside-diphosphate kinase: ndk.
5. New starting compound: CDP => dCDP. dCDP + Thioredoxin disulfide + H2O <=> Thioredoxin + CDP (R02024, EC 1.17.4.1). Catalysed by ribonucleoside-diphosphate reductase alpha chain: RNR1; ribonucleoside-diphosphate reductase beta chain: Rrm2.
6. dCDP <=> dCTP. ATP + dCDP <=> ADP + dCTP (R02326, EC 2.7.4.6). Catalysed by nucleoside-diphosphate kinase: ndk.
7. New starting compound: UDP => dUDP. Reaction R02018 (RNR1, Rrm2), as in step 1 of module M00938.
8. dUDP <=> dUTP. Reaction R02331 (ndk), as in step 2 of module M00938.

Further reactions
- UDP <=> UTP. ATP + UDP <=> ADP + UTP (R00156, EC 2.7.4.6). Catalysed by nucleoside-diphosphate kinase: ndk.
- CTP <=> CDP. ATP + CDP <=> ADP + CTP (R00570, EC 2.7.4.6). Catalysed by nucleoside-diphosphate kinase: ndk.
- dUMP => dUDP. ATP + dUMP <=> ADP + dUDP (R02098, EC 2.7.4.9). Catalysed by dTMP kinase: tmk.
- dCMP => dUMP. dCMP + H2O <=> dUMP + Ammonia (R01663, EC 3.5.4.12). Catalysed by dCMP deaminase: CAHE_0412, CAHE_0530.
- 2'-Deoxy-5-hydroxymethylcytidine-5'-diphosphate => 2'-Deoxy-5-hydroxymethylcytidine-5'-triphosphate. 2'-Deoxy-5-hydroxymethylcytidine-5'-diphosphate + ATP <=> 2'-Deoxy-5-hydroxymethylcytidine-5'-triphosphate + ADP (R00139, EC 2.7.4.6). Catalysed by nucleoside-diphosphate kinase: ndk.

Modules complete in this genome
- Deoxyribonucleotide biosynthesis, ADP/GDP/CDP/UDP => dATP/dGTP/dCTP/dUTP (M00053)
- Pyrimidine deoxyribonucleotide biosynthesis, UDP => dTTP (M00938)
